# RNA polymerase - Curtobacterium aetherium
KEGG pathway cuf03020
Organism: Curtobacterium aetherium (Prokaryotes > Bacteria > Actinomycetota > Curtobacterium)
Genes are placed on KEGG's reference pathway by orthology. The organism may not use every step.
Only part of this genome's gene assignments is listed here.
Class: Genetic Information Processing > Transcription

## Genes
- rpoB (KM842_14335): DNA-directed RNA polymerase subunit beta [K03043; EC 2.7.7.6]
- rpoZ (KM842_04590): DNA-directed RNA polymerase subunit omega [K03060; EC 2.7.7.6]
